MapMan bin: Cell wall organisation > cutin and suberin > cuticular lipid formation > acyl-reduction pathway > fatty acyl CoA reductase
Species: Salvia bowleyana
Database: MapMan bin assignment (PLAZA 5.0)
Identifier: 21.9.1.6.1
Parent bin: Cell wall organisation > cutin and suberin > cuticular lipid formation > acyl-reduction pathway

Genes assigned to this bin (5):
SalBow3G1414, SalBow3G3402, SalBow6G1489, SalBow6G2383, SalBow6G4140
